One subsystem of 1891644.4 (emmamglass/ProbioticsAndWomensHealth), a genome-scale metabolic model of Epidermidibacterium keratini: 10 reactions and 8 genes.
The model file names no subsystems; reactions are grouped by the subsystem or pathway that their identifiers have in BiGG, VMH, KEGG or MetaCyc, so a group may be only a fragment of its pathway.
Identifiers like sle:sle_14960 are KEGG genes, often of other species, which seem to stand in for this genome's matching genes.

1. D-Glycero-Alpha-D-Manno-Heptose 1,7-Bisphosphate 7-Phosphohydrolase, EC 3.1.3.83
   (5R)-5-[(1R)-1-hydroxy-2-(phosphonatooxy)ethyl]-1-O-phosphonato-alpha-D-lyxopyranose + H2O ⇌ 1-O-phosphonato-D-glycero-alpha-D-manno-heptopyranose + Phosphate  (cytosol)
   Genes: sle:sle_14960

2. CTP:3-deoxy-D-manno-octulosonate cytidylyltransferase, EC 2.7.7.38
   KDO + CTP → CMP-KDO + PPi + H+  (cytosol)
   Genes: lyj:FKV23_08795

3. Udp-2,3-Bis(3-Hydroxytetradecanoyl)Glucosamine:2,3-Bis-(3-Hydroxytetradecanoyl)-Alpha-D-Glucosaminyl-1-Phosphate 2,3-Bis(3-Hydroxytetradecanoyl)-Glucosaminyltransferase, EC 2.4.1.182
   UDP-2,3-bis(3-hydroxytetradecanoyl)glucosamine + Lipid X ⇌ Lipid A disaccharide + UDP  (cytosol)
   Genes: bacc:BRDCF_p905

4. sedoheptulose 7-phosphate isomerase, EC 5.3.1.28
   Sedoheptulose7-phosphate ⇌ D-Glycero-D-manno-heptose7-phosphate  (cytosol)
   Genes: eke:EK0264_08950

5. D-glycero-D-manno-heptose 7-phosphate kinase, EC 2.7.1.167
   D-Glycero-D-manno-heptose7-phosphate + ATP ⇌ ADP + H+ + D-Glycero-D-manno-heptose1-7-bisphosphate  (cytosol)
   Genes: mpa:MAP_3252 or eke:EK0264_08955

6. D-Glycero-Beta-D-Manno-Heptose 1,7-Bisphosphate 7-Phosphohydrolase, EC 3.1.3.82
   D-Glycero-D-manno-heptose1-7-bisphosphate + H2O ⇌ D-Glycero-D-manno-heptose1-phosphate + Phosphate  (cytosol)
   Genes: sle:sle_14960

7. D-glycero-D-manno-hepose 1-phosphate adenyltransferase, EC 2.7.7.70
   ATP + D-Glycero-D-manno-heptose1-phosphate → ADP-D-glycero-D-manno-heptose + PPi  (cytosol)
   Genes: mpa:MAP_3252 or eke:EK0264_08955

8. D-glycero-alpha-D-manno-heptose 7-phosphate aldose-ketose-isomerase, EC 5.3.1.28
   Sedoheptulose7-phosphate ⇌ (5R)-5-[(1R)-1-hydroxy-2-(phosphonatooxy)ethyl]-alpha-D-lyxopyranose  (cytosol)
   Genes: eke:EK0264_08950

9. LAUROYLACYLTRAN-RXN, EC 2.3.1.-, 2.3.1.241
   kdo2-lipid iva + Dodecanoyl-ACP ⇌ Lauroyl-KDO2-lipid IV(A) + ACP  (cytosol)
   Genes: puf:UFO1_4228

10. (R)-3-Hydroxytetradecanoly-[Acyl-Carrier-Protein]:Udp-N-Acetyl-Glucosamine 3-O-(3-Hydroxytetradecanoyl)Transferase, EC 2.3.1.129
   UDP-N-acetylglucosamine + H+ + HMA ⇌ UDP-3-O-(beta-hydroxymyristoyl)-N-acetylglucosamine + ACP  (cytosol)
   Genes: eke:EK0264_10620

Subsystem: Lipopolysaccharide biosynthesis